Selenocompound metabolism in Cellulomonas septica
Subsystem of 285080.3 (emmamglass/ProbioticsAndWomensHealth), a genome-scale metabolic model of Cellulomonas septica. It holds 7 reactions and 27 genes.
The model file names no subsystems; reactions are grouped by the subsystem or pathway that their identifiers have in BiGG, VMH, KEGG or MetaCyc, so a group may be only a fragment of its pathway.
The model names genes by KEGG entries, such as mjl:Mjls_5689. These are probably homologs, not this organism's own genes.

- Selenite + 3 NADPH + 4 H+ ⇌ Selenide + 3 H2O + 3 NADP in the cytosol. Hydrogen selenide:NADP+ oxidoreductase (EC 1.8.1.-, 1.8.1.9), encoded by mjl:Mjls_5689 or celh:GXP71_14455 or nad:NCTC11293_04798 or git:C6V83_10585 or psim:KR76_26690 or camu:CA2015_1653 or celh:GXP71_16575 or sls:SLINC_3662.
- H2O + ATP + Selenide ⇌ Selenophosphate + Phosphate + AMP + H+ in the cytosol. Selenide,Water Dikinase (EC 2.7.9.3), encoded by taw:EI545_13545 or spiu:SPICUR_01395 or mad:HP15_1726.
- Methylselenic acid + 2 NADPH + 3 H+ ⇌ Methaneselenol + 2 H2O + 2 NADP in the cytosol. methaneselenol:NADP+ oxidoreductase (EC 1.8.1.9), encoded by mjl:Mjls_5689 or celh:GXP71_14455 or nad:NCTC11293_04798 or git:C6V83_10585 or psim:KR76_26690 or camu:CA2015_1653 or celh:GXP71_16575 or sls:SLINC_3662.
- Selenocysteine + O-Phosphorylhomoserine ⇌ Selenocystathionine + Phosphate in the cytosol. O-phosphorylhomoserine phosphate-lyase (adding selenocysteine) (EC 2.5.1.48), encoded by celh:GXP71_09435 or celh:GXP71_01065.
- H2O + Selenocystathionine ⇌ NH3 + Pyruvate + Selenohomocysteine in the cytosol. Selenocystathionine L-homocysteine-lyase (deaminating) (EC 4.4.1.8), encoded by celh:GXP71_15835.
- 5-Methyltetrahydropteroyltri-L-glutamate + Selenohomocysteine ⇌ Tetrahydropteroyltri-L-glutamate + Selenomethionine in the cytosol. 5-methyltetrahydropteroyltri-L-glutamate:L-selenohomocysteine Se-methyltransferase (EC 2.1.1.13, 2.1.1.14), encoded by daa:AKL17_2636 or gry:D7I44_01340 or celh:GXP71_15830.
- Selenate + ATP ⇌ Adenylylselenate + PPi in the cytosol. ATP:selenate adenylyltransferase (EC 2.7.7.4), encoded by psim:KR76_22530 or xau:Xaut_1400 or pmob:HG718_01310 or celh:GXP71_07410 or brk:CWS35_01960 or gak:X907_0578 or celh:GXP71_07405 or maqu:Maq22A_c18930 or gur:Gura_3828 or rpx:Rpdx1_0803.